L-isoleucine biosynthesis in Azoarcus olearius

Class: Amino-acid biosynthesis. Proteins placed by automatic annotation (unreviewed entries).

Sub-pathway: 2-oxobutanoate from L-threonine
Step 1 of 1: threonine ammonia-lyase (EC 4.3.1.19). Genes: ilvA (azo0500, A1K2R2)
  L-threonine = 2-oxobutanoate + NH4(+) [RHEA:22108]

Sub-pathway: L-isoleucine from 2-oxobutanoate
Step 1 of 4: acetolactate synthase (EC 2.2.1.6). Genes: ilvB (azo1034, A1K496), ilvN (azo1035, A1K497), ilvI (azo3154, A1KAB5), ilvH (azo3155, A1KAB6)
  2 pyruvate + H(+) = (2S)-2-acetolactate + CO2 [RHEA:25249]
Step 4 of 4: branched-chain-amino-acid transaminase (EC 2.6.1.42). Genes: ilvE2 (azo2775, A1K986)
  L-leucine + 2-oxoglutarate = 4-methyl-2-oxopentanoate + L-glutamate [RHEA:18321]
  L-valine + 2-oxoglutarate = 3-methyl-2-oxobutanoate + L-glutamate [RHEA:24813]
  L-isoleucine + 2-oxoglutarate = (S)-3-methyl-2-oxopentanoate + L-glutamate [RHEA:24801]
Step 4 of 4: branched-chain-amino-acid transaminase (EC 2.6.1.42). Genes: ilvE1 (azo0133, A1K1P6)
  L-isoleucine + 2-oxoglutarate = (S)-3-methyl-2-oxopentanoate + L-glutamate [RHEA:24801]
  L-valine + 2-oxoglutarate = 3-methyl-2-oxobutanoate + L-glutamate [RHEA:24813]
  L-leucine + 2-oxoglutarate = 4-methyl-2-oxopentanoate + L-glutamate [RHEA:18321]
